A KEGG organism pathway
Organism: Sideroxydans sp. CL21 (Prokaryotes > Bacteria > Pseudomonadota > Betaproteobacteria)
Projected from a reference pathway through KEGG orthologs, so not all of it need apply to this organism.

Reactions:
  1-(5-Phospho-D-ribosyl)-ATP => Phosphoribosyl-AMP. 1-(5-Phospho-D-ribosyl)-ATP + H2O <=> Phosphoribosyl-AMP + Diphosphate (R04035, EC 3.6.1.31). Catalysed by phosphoribosyl-ATP pyrophosphohydrolase: source:FIG (SIDCL21_3009).
  D-erythro-1-(Imidazol-4-yl)glycerol 3-phosphate => 3-(Imidazol-4-yl)-2-oxopropyl phosphate. D-erythro-1-(Imidazol-4-yl)glycerol 3-phosphate <=> 3-(Imidazol-4-yl)-2-oxopropyl phosphate + H2O (R03457, EC 4.2.1.19). Catalysed by imidazoleglycerol-phosphate dehydratase: source:FIG (SIDCL21_3014).

Name of this pathway: Histidine metabolism - Sideroxydans sp. CL21
KEGG pathway side00340
Class: Metabolism > Amino acid metabolism
